UMP biosynthesis via salvage pathway in Deinococcus soli (ex Cha et al. 2016)

Class: Pyrimidine metabolism. Proteins placed by automatic annotation (unreviewed entries).

Sub-pathway: UMP from uracil
Step 1 of 1: uracil phosphoribosyltransferase (EC 2.4.2.9). Genes: upp (SY84_00640, A0A0F7JMB4)
  UMP + diphosphate = 5-phospho-alpha-D-ribose 1-diphosphate + uracil [RHEA:13017]

Sub-pathway: UMP from uridine
Step 1 of 1: uridine/cytidine kinase (EC 2.7.1.48). Genes: udk (J2Y00_004961, A0A0F7JLQ3)
  uridine + ATP = UMP + ADP + H(+) [RHEA:16825]
  cytidine + ATP = CMP + ADP + H(+) [RHEA:24674]
